Organism: Homo sapiens

Components:
1. RAET1L (UL16-binding protein 6, UniProt Q5VY80)
2. ERICH5 (Glutamate-rich protein 5, UniProt Q6P6B1)
3. ZDHHC23 (Palmitoyltransferase ZDHHC23, UniProt Q8IYP9)

hu.MAP: huMAP3_05219.1
Evidence: machine learning method evidence used in automatic assertion (ECO:0008004)

Complex: Predicted complex ERICH5-RAET1L-ZDHHC23
Complex Portal accession: CPX-19325